Riboflavin metabolism - Halorubrum ezzemoulense
KEGG pathway hezz00740
Organism: Halorubrum ezzemoulense (Prokaryotes > Archaea > Methanobacteriota > Halorubrum)
Derived from the reference map by orthology, which does not show that the pathway is active here.
Class: Metabolism > Metabolism of cofactors and vitamins

## Riboflavin biosynthesis, fungi, GTP => riboflavin/FMN/FAD (module M00911, partly present)
Step 1: GTP => 2,5-Diamino-6-(5-phospho-D-ribosylamino)pyrimidin-4(3H)-one. Reaction R00425. No gene is listed for this step.
Step 2: 2,5-Diamino-6-(5-phospho-D-ribosylamino)pyrimidin-4(3H)-one => 2,5-Diamino-6-(5-phospho-D-ribitylamino)pyrimidin-4(3H)-one. 2,5-Diamino-6-(5-phospho-D-ribosylamino)pyrimidin-4(3H)-one + NADH + H+ <=> 2,5-Diamino-6-(5-phospho-D-ribitylamino)pyrimidin-4(3H)-one + NAD+ (R09375, EC 1.1.1.302). Catalysed by 2,5-diamino-6-(ribosylamino)-4(3H)-pyrimidinone 5'-phosphate reductase: EO776_03915. Alternatively: 2,5-Diamino-6-(5-phospho-D-ribosylamino)pyrimidin-4(3H)-one + NADPH + H+ <=> 2,5-Diamino-6-(5-phospho-D-ribitylamino)pyrimidin-4(3H)-one + NADP+ (R09376, EC 1.1.1.302). Catalysed by 2,5-diamino-6-(ribosylamino)-4(3H)-pyrimidinone 5'-phosphate reductase: EO776_03915.
Step 3: 2,5-Diamino-6-(5-phospho-D-ribitylamino)pyrimidin-4(3H)-one => 5-Amino-6-(5'-phospho-D-ribitylamino)uracil. Reaction R09377. No gene is listed for this step.
Step 4: 5-Amino-6-(5'-phospho-D-ribitylamino)uracil => 5-Amino-6-(1-D-ribitylamino)uracil. Reaction R07280. No gene is listed for this step.
Step 5: New starting compound: D-Ribulose 5-phosphate => L-3,4-Dihydroxybutan-2-one 4-phosphate. D-Ribulose 5-phosphate <=> L-3,4-Dihydroxybutan-2-one 4-phosphate + Formate (R07281, EC 4.1.99.12). Catalysed by 3,4-dihydroxy 2-butanone 4-phosphate synthase: ribB (EO776_01080).
Step 6: 5-Amino-6-(1-D-ribitylamino)uracil + L-3,4-Dihydroxybutan-2-one 4-phosphate => 6,7-Dimethyl-8-(D-ribityl)lumazine. 5-Amino-6-(1-D-ribitylamino)uracil + L-3,4-Dihydroxybutan-2-one 4-phosphate <=> 6,7-Dimethyl-8-(D-ribityl)lumazine + 2 H2O + Orthophosphate (R04457, EC 2.5.1.78). Catalysed by 6,7-dimethyl-8-ribityllumazine synthase: EO776_05475.
Step 7: 6,7-Dimethyl-8-(D-ribityl)lumazine => Riboflavin. 2 6,7-Dimethyl-8-(D-ribityl)lumazine <=> Riboflavin + 5-Amino-6-(1-D-ribitylamino)uracil (R00066, EC 2.5.1.9). Catalysed by riboflavin synthase: EO776_01030.
Step 8: Riboflavin => FMN. Reaction R00549. No gene is listed for this step.
Step 9: FMN => FAD. ATP + FMN <=> Diphosphate + FAD (R00161, EC 2.7.7.2). Catalysed by FAD synthetase: EO776_12705.

## Further reactions
GTP => 2-Amino-5-formylamino-6-(5-phospho-D-ribosylamino)pyrimidin-4(3H)-one. GTP + 3 H2O <=> 2-Amino-5-formylamino-6-(5-phospho-D-ribosylamino)pyrimidin-4(3H)-one + 2 Orthophosphate (R07306, EC 3.5.4.29). Catalysed by GTP cyclohydrolase IIa: EO776_11305.
Riboflavin => FMN. CTP + Riboflavin <=> CDP + FMN (R08574, EC 2.7.1.161). Catalysed by riboflavin kinase, archaea type: EO776_01085.
Dimethylallyl diphosphate => Dimethylallyl phosphate. Dimethylallyl diphosphate + H2O <=> Dimethylallyl phosphate + Orthophosphate (R12896, EC 3.6.1.-). Catalysed by ADP-ribose diphosphatase: EO776_13450, EO776_00600.
